A KEGG organism pathway
Organism: Thermococcus argininiproducens (Prokaryotes > Archaea > Methanobacteriota > Thermococcus)
The steps and any description are KEGG's general ones. This genome's genes are matched to them by orthology.

Reactions
  L-Aspartate => 4-Phospho-L-aspartate. ATP + L-Aspartate <=> ADP + 4-Phospho-L-aspartate (R00480, EC 2.7.2.4). Catalysed by aspartate kinase: K1720_00575.
  Sulfate => Adenylyl sulfate. ATP + Sulfate <=> Diphosphate + Adenylyl sulfate (R00529, EC 2.7.7.4). Catalysed by sulfate adenylyltransferase: sat (K1720_02910).
  Pyruvate + L-Aspartate 4-semialdehyde => (2S,4S)-4-Hydroxy-2,3,4,5-tetrahydrodipicolinate. L-Aspartate 4-semialdehyde + Pyruvate <=> (2S,4S)-4-Hydroxy-2,3,4,5-tetrahydrodipicolinate + H2O (R10147, EC 4.3.3.7). Catalysed by 4-hydroxy-tetrahydrodipicolinate synthase: K1720_02410, dapA (K1720_10390).

Other genes on the map
  asd (K1720_00560): aspartate-semialdehyde dehydrogenase [K00133; EC 1.2.1.11]

The pathway described above: Monobactam biosynthesis - Thermococcus argininiproducens
KEGG pathway thei00261
Class: Metabolism > Biosynthesis of other secondary metabolites
